Francisella tularensis subsp. holarctica NVF1

Carbohydrate-active enzymes of this genome, by CAZy family (locus or protein name [GenBank protein]).
Taxonomy ID: 119857
Lineage: cellular organisms; Bacteria; Pseudomonadati; Pseudomonadota; Gammaproteobacteria; Thiotrichales; Francisellaceae; Francisella; Francisella tularensis
Glycoside Hydrolases (GH) in 25 proteins; GlycosylTransferases (GT) in 20 proteins; Carbohydrate Esterases (CE) in 2 proteins; Auxiliary Activitys (AA) in 1 proteins; Carbohydrate-Binding Modules (CBM) in 7 proteins

GH3 (2): JPFTNV_01380 [BCL52253.1]; JPFTNV_05780 [BCL52693.1]
GH18 (1): JPFTNV_12930 (fragment) [BCL53408.1]
GH18+CBM5+CBM5 (1): JPFTNV_11790 [BCL53294.1]
GH18+CBM73 (1): JPFTNV_14630 [BCL53578.1]
GH20 (2): JPFTNV_08720 (fragment) [BCL52987.1]; JPFTNV_08710 (fragment) [BCL52986.1]
GH23 (1): JPFTNV_00570 (SlT) [BCL52172.1]
GH31 (3): JPFTNV_06770 (fragment) [BCL52792.1]; JPFTNV_06790 (fragment) [BCL52794.1]; JPFTNV_06780 (fragment) [BCL52793.1]
GH32 (1): JPFTNV_15260 [BCL53641.1]
GH33 (1): JPFTNV_00560 [BCL52171.1]
GH37 (1): JPFTNV_03050 (fragment) [BCL52420.1]
GH42 (1): JPFTNV_00890 (fragment) [BCL52204.1]
GH73 (2): JPFTNV_06550 [BCL52770.1]; JPFTNV_10490 [BCL53164.1]
GH77 (1): JPFTNV_00790 (MalA) [BCL52194.1]
GH102 (1): JPFTNV_03450 (MltA) [BCL52460.1]
GHnc (2): JPFTNV_07480 [BCL52863.1]; JPFTNV_06860 [BCL52801.1]
GT2 (6): JPFTNV_02250 (GtrB) [BCL52340.1]; JPFTNV_03760 [BCL52491.1]; JPFTNV_02010 (WbtK) [BCL52316.1]; JPFTNV_03750 [BCL52490.1]; JPFTNV_12730 (YfdH) [BCL53388.1]; JPFTNV_13630 [BCL53478.1]
GT4 (6): JPFTNV_01960 (WbtG) [BCL52311.1]; JPFTNV_01920 (WbtD) [BCL52307.1]; JPFTNV_03770 [BCL52492.1]; JPFTNV_03700 [BCL52485.1]; JPFTNV_10370 (LpcC) [BCL53152.1]; JPFTNV_15940 (fragment) [BCL53709.1]
GT5 (1): JPFTNV_00770 (GlgA) [BCL52192.1]
GT8 (1): JPFTNV_10390 (fragment) [BCL53154.1]
GT19 (1): JPFTNV_01350 (LpxB) [BCL52250.1]
GT28 (1): JPFTNV_03890 (MurG) [BCL52504.1]
GT30 (1): JPFTNV_01420 (fragment) [BCL52257.1]
GT35 (1): JPFTNV_00780 (MalP) [BCL52193.1]
GT119 (1): JPFTNV_12750 (FtsW) [BCL53390.1]
GT121 (1): JPFTNV_10400 [BCL53155.1]
CE9 (1): JPFTNV_09560 (NagA) [BCL53071.1]
CE11 (1): JPFTNV_16730 (LpxC) (fragment) [BCL53788.1]
AA10+CBM5 (1): JPFTNV_03930 (fragment) [BCL52508.1]
CBM5+CBM5+GH18 (1): JPFTNV_12920 (fragment) [BCL53407.1]
CBM48+GH13 (2): JPFTNV_00730 (PulB) [BCL52188.1]; JPFTNV_00740 (GlgB) [BCL52189.1]
CBM73+GH18 (1): JPFTNV_14990 [BCL53614.1]